Organism: Aegilops tauschii
Source: MapMan bin assignment (PLAZA 5.0)

Maturase (2):
AET1Gv20311900 AET0Gv20078900

Factor (1):
AET3Gv20200000

Factor (1):
AET5Gv20574100

Factor (1):
AET5Gv20736600

Type-I factor (2):
AET7Gv20832900, AET1Gv20540300

Factor (2):
AET7Gv20951300, AET7Gv21204200

Helicase (2):
AET5Gv20143500, AET2Gv20573000

Factor (1):
AET6Gv20854400

Factor (1):
AET6Gv20665200

Factor (1):
AET5Gv20990800

Factor (2):
AET3Gv20238300, AET6Gv20286900

Factor (1):
AET2Gv21198200

MapMan bin: RNA processing > organelle machinery > pre-mRNA splicing > mitochondrial RNA splicing > group-II intron splicing
Identifier: 16.11.4.2.1
Parent bin: RNA processing > organelle machinery > pre-mRNA splicing > mitochondrial RNA splicing
Child terms with annotated genes: RNA processing > organelle machinery > pre-mRNA splicing > mitochondrial RNA splicing > group-II intron splicing > maturase (MatR) (2); RNA processing > organelle machinery > pre-mRNA splicing > mitochondrial RNA splicing > group-II intron splicing > splicing factor (MISF26) (1); RNA processing > organelle machinery > pre-mRNA splicing > mitochondrial RNA splicing > group-II intron splicing > splicing factor (MISF68) (1); RNA processing > organelle machinery > pre-mRNA splicing > mitochondrial RNA splicing > group-II intron splicing > splicing factor (MISF74) (1); RNA processing > organelle machinery > pre-mRNA splicing > mitochondrial RNA splicing > group-II intron splicing > type-I splicing factor (nMAT1/2) (2); RNA processing > organelle machinery > pre-mRNA splicing > mitochondrial RNA splicing > group-II intron splicing > type-II splicing factor (nMAT3/4) (2); RNA processing > organelle machinery > pre-mRNA splicing > mitochondrial RNA splicing > group-II intron splicing > RNA helicase (PMH) (2); RNA processing > organelle machinery > pre-mRNA splicing > mitochondrial RNA splicing > group-II intron splicing > splicing factor (mTERF) (1); RNA processing > organelle machinery > pre-mRNA splicing > mitochondrial RNA splicing > group-II intron splicing > trans-splicing factor (OTP43) (1); RNA processing > organelle machinery > pre-mRNA splicing > mitochondrial RNA splicing > group-II intron splicing > splicing factor (WTF9) (1); RNA processing > organelle machinery > pre-mRNA splicing > mitochondrial RNA splicing > group-II intron splicing > splicing factor (mCSF) (2); RNA processing > organelle machinery > pre-mRNA splicing > mitochondrial RNA splicing > group-II intron splicing > splicing factor (mPTH) (1)
